Protein biosynthesis > translation elongation > eEF2 mRNA-translocation factor activity
Sequoiadendron giganteum, MapMan bin assignment (PLAZA 5.0)

Identifier: 17.5.2
Parent bin: Protein biosynthesis > translation elongation
Child terms with annotated genes: Protein biosynthesis > translation elongation > eEF2 mRNA-translocation factor activity > mRNA-translocation factor (eEF2) (1); Protein biosynthesis > translation elongation > eEF2 mRNA-translocation factor activity > regulatory eEF2 diphthamide-modification (9)

Protein biosynthesis > translation elongation > eEF2 mRNA-translocation factor activity > mRNA-translocation factor (eEF2) (1):
SEGI_06225

Protein biosynthesis > translation elongation > eEF2 mRNA-translocation factor activity > regulatory eEF2 diphthamide-modification (9):
SEGI_01626, SEGI_03702, SEGI_04975, SEGI_09343, SEGI_13681, SEGI_18706, SEGI_34782, SEGI_35608, SEGI_36940
